A KEGG organism pathway
Organism: Sphingomonas lindongxini LY29 (Prokaryotes > Bacteria > Alphaproteobacteria > Sphingomonadales)
Genes are placed on KEGG's reference pathway by orthology. The organism may not use every step.
Only part of this genome's gene assignments is listed here.

Genes:
dnaN (SH584_07920): DNA polymerase III subunit beta [K02338; EC 2.7.7.7]

The pathway described above: DNA replication - Sphingomonas lindongxini LY29
KEGG pathway slid03030
Class: Genetic Information Processing > Replication and repair
